Pentose and glucuronate interconversion in Rhodophyticola porphyridii

Class: Carbohydrate metabolism. Proteins placed by automatic annotation (unreviewed entries).

Member: glucuronate isomerase (EC 5.3.1.12). Genes: D9R08_02590 (A0A3L9YM76)
  D-glucuronate = D-fructuronate [RHEA:13049]
Member: mannonate dehydratase (EC 4.2.1.8). Genes: uxuA (D9R08_10810, A0A3L9YGJ8)
  D-mannonate = 2-dehydro-3-deoxy-D-gluconate + H2O [RHEA:20097]
